EMBL GEMs Bacillus humi DSM 16318: Reactions with no subsystem
Organism: Bacillus humi DSM 16318
22 reactions and 19 genes.

1. Alcohol dehydrogenase (propanol) (ALCD3), EC 1.1.1.202
   NAD+ + 1-Propanol ⇌ H+ + NADH + Propanal  (cytosol)
   Genes: WP_057999745.1

2. Cysteine transaminase irreversible (CYSTAi), EC 2.6.1.3
   L-Glutamate + Mercaptopyruvate → 2-Oxoglutarate + L-Cysteine  (cytosol)

3. Biomass reaction (Growth)
   0.000215957 10-Formyltetrahydrofolate + 0.497466 L-Alanine + 0.000215957 S-Adenosyl-L-methionine + 0.286451 L-Arginine + 0.233442 L-Asparagine + 0.233442 L-Aspartate + 52.4155 ATP + 0.00504062 Calcium + 0.00504062 Chloride + 0.000557809 CoA + 9.68419e-05 Co2+ + 0.129292 CTP + 0.000686609 Cu2+ + 0.0886878 L-Cysteine + 0.0253397 DATP + 0.0261638 DCTP + 0.0261638 DGTP + 0.0253397 DTTP + 0.000215957 FAD + 0.00650293 Fe2+ + 0.00756142 Fe3+ + 0.254849 L-Glutamine + 0.254849 L-Glutamate + 0.59329 Glycine + 0.208303 GTP + 47.0666 H2O + 0.0917461 L-Histidine + 0.281354 L-Isoleucine + 0.189029 Potassium + 0.436303 L-Leucine + 0.332324 L-Lysine + 0.148832 L-Methionine + 0.00840103 Magnesium + 0.000215957 5,10-Methylenetetrahydrofolate + 0.000669178 Mn2+ + 9.68419e-05 Menaquinol 8 + 0.00177318 NAD+ + 0.000432883 NADP+ + 0.179414 L-Phenylalanine + 0.214074 L-Proline + 0.000215957 Pyridoxal 5'-phosphate + 0.000215957 Riboflavin + 0.208977 L-Serine + 0.004201 Sulfate + 0.000215957 5,6,7,8-Tetrahydrofolate + 0.000215957 Thiamine diphosphate + 0.245675 L-Threonine + 0.0550478 L-Tryptophan + 0.133541 L-Tyrosine + 0.0968419 Undecaprenyl-diphospho-N-acetylmuramoyl-(N-acetylglucosamine)-L-ala-D-glu-meso-2,6-diaminopimeloyl-D-ala-D-ala + 0.139553 UTP + 0.409798 L-Valine + 0.000330231 Zinc → 52.2462 ADP + 52.2462 H+ + 52.242 Phosphate + 0.749462 Diphosphate  (cytosol)

4. 3 hydroxyacyl CoA dehydratase  3 hydroxydodecanoyl CoA (ECOAH5_2)
   (S)-3-Hydroxydodecanoyl-CoA ⇌ H2O + Trans Dodec 2 enoyl CoA  (cytosol)
   Genes: WP_057996317.1 or WP_057999492.1

5. NAD(P)H-flavin oxidoreductase (FLDO), EC 1.5.1.39
   Reduced FMN + NADP+ → FMN + H+ + NADPH  (cytosol)
   Genes: WP_057996137.1 or WP_058000023.1

6. Ferredoxin : nadp reductase (FRNDPR2r_1)
   H+ + NADH + 2 NADP+ + Ferredoxin (reduced form 4:2) → NAD+ + 2 NADPH + Ferredoxin (oxidized form 4:2)  (cytosol)
   Genes: WP_057996605.1

7. Glutathione peroxidase (GTHPe_1)
   Oxidized glutathione + 2 H2O ⇌ 2 Reduced glutathione + Hydrogen peroxide  (extracellular space)
   Genes: WP_057999212.1

8. 3 hydroxyacyl CoA dehydrogenase  acetoacetyl CoA (HACD1_2)
   Acetoacetyl-CoA + H+ + NADH ⇌ NAD+ + S 3 Hydroxybutyryl CoA  (cytosol)
   Genes: WP_057998172.1 or WP_057998974.1

9. 3 hydroxyacyl CoA dehydratase  3 hydroxybutanoyl CoA (ECOAH1_2)
   S 3 Hydroxybutyryl CoA ⇌ Crotonoyl-CoA + H2O  (cytosol)
   Genes: WP_057996317.1 or WP_057999492.1

10. IMP cyclohydrolase (ICH), EC 3.5.4.10
   5-Formamido-1-(5-phospho-D-ribosyl)imidazole-4-carboxamide → H2O + IMP  (cytosol)
   Genes: WP_057998539.1

11. 3-ketoacyl-CoA thiolase (KAT3), EC 2.3.1.9
   3-Oxooctanoyl-CoA + CoA → Acetyl-CoA + Hexanoyl-CoA (n-C6:0CoA)  (cytosol)

12. Hydroxymethylglutaryl CoA synthase (ir) (HMGCOASi), EC 2.3.3.10
   Acetoacetyl-CoA + Acetyl-CoA + H2O → CoA + H+ + Hydroxymethylglutaryl CoA  (cytosol)

13. 3-ketoacyl-CoA thiolase (KAT4), EC 2.3.1.9
   3-Oxodecanoyl-CoA + CoA → Acetyl-CoA + Octanoyl-CoA (n-C8:0CoA)  (cytosol)

14. Methylmalonate semialdehyde dehydrogenase (MMSAD1_1)
   CoA + NAD+ + 2R 2 Methyl 3 oxopropanoate → CO2 + NADH + Propanoyl-CoA  (cytosol)
   Genes: WP_057996611.1

15. Nicotinate phosphoribosyltransferase (NCTPPRT)
   Nicotinate D-ribonucleotide + Diphosphate ⇌ H+ + Nicotinate + 5-Phospho-alpha-D-ribose 1-diphosphate  (cytosol)
   Genes: WP_057997046.1

16. OP4ENH3, EC 4.2.1.80
   H2O + 2-Oxopent-4-enoate → 4-Hydroxy-2-oxopentanoate  (cytosol)
   Genes: WP_057996685.1

17. HOPNTAL3, EC 4.1.3.39
   4-Hydroxy-2-oxopentanoate → Acetaldehyde + Pyruvate  (cytosol)
   Genes: WP_057996687.1

18. Phosphoglycerate kinase (PGK_1)
   3-Phospho-D-glyceroyl phosphate + ADP ⇌ 3-Phospho-D-glycerate + ATP  (cytosol)
   Genes: WP_057998855.1

19. Phosphoglycerate mutase (PGM_1), EC 5.4.2.12
   3-Phospho-D-glycerate ⇌ D-Glycerate 2-phosphate  (cytosol)
   Genes: WP_057998857.1

20. Cystathionine g lyase (CYSTGL_1)
   H2O + L Cystathionine → 2-Oxobutanoate + L-Cysteine + Ammonium  (cytosol)
   Genes: WP_057998680.1

21. Cystathionine b lyase (CYSTL_1)
   H2O + L Cystathionine → L-Homocysteine + Ammonium + Pyruvate  (cytosol)
   Genes: WP_057998488.1

22. Cystathionine b synthase (CYSTS_2)
   L-Homocysteine + L-Serine → H2O + L Cystathionine  (cytosol)
   Genes: WP_057998679.1